# Oxidative phosphorylation - Andreesenella formicacetica
KEGG pathway cfm00190
Organism: Andreesenella formicacetica (Prokaryotes > Bacteria > Clostridia > Andreesenella)
The steps and any description are KEGG's general ones. This genome's genes are matched to them by orthology.
Class: Metabolism > Energy metabolism

## Reactions
* Ubiquinone + NADH + H+ => Ubiquinol + NAD+. Ubiquinone + NADH + H+ + 4 H+ <=> Ubiquinol + NAD+ + 4 H+ (R11945, EC 7.1.1.2). Catalysed by NADH-quinone oxidoreductase subunit E: BJL90_07645; NADH-quinone oxidoreductase subunit F: BJL90_09755, BJL90_07650; NADH-quinone oxidoreductase subunit G: BJL90_07655, BJL90_01755.

## Other genes on the map
* BJL90_06555: F0F1 ATP synthase subunit alpha [K02111; EC 7.1.2.2, 7.2.2.1]
* BJL90_06565: F0F1 ATP synthase subunit beta [K02112; EC 7.1.2.2, 7.2.2.1]
* BJL90_06560: ATP synthase F1 subunit gamma [K02115]
* BJL90_06550: ATP synthase F1 subunit delta [K02113]
* BJL90_06570: F0F1 ATP synthase subunit epsilon [K02114]
* BJL90_06530: ATP synthase F0 subunit A [K02108]
* BJL90_06545: ATP synthase F0 subunit B [K02109]
* BJL90_06535: ATP synthase F0 subunit C [K02110]
* BJL90_06540: ATP synthase F0 subunit C [K02110]
* BJL90_04335: inorganic pyrophosphatase [K15986; EC 3.6.1.1]
* BJL90_07115: RNA degradosome polyphosphate kinase [K00937; EC 2.7.4.1]

## Modules complete in this genome
* F-type ATPase, prokaryotes and chloroplasts (M00157)
